Organism: Achromobacter dolens. Proteins placed by automatic annotation (unreviewed entries).

Member: gamma-glutamyltransferase (EC 2.3.2.2); glutathione gamma-glutamate hydrolase (EC 3.4.19.13). Genes: ywrD_1 (LMG26841_00144, A0A6S7D9L3)
  an N-terminal (5-L-glutamyl)-[peptide] + an alpha-amino acid = 5-L-glutamyl amino acid + an N-terminal L-alpha-aminoacyl-[peptide] [RHEA:23904]
  an S-substituted glutathione + H2O = an S-substituted L-cysteinylglycine + L-glutamate [RHEA:59468]
  glutathione + H2O = L-cysteinylglycine + L-glutamate [RHEA:28807]
Member: glutathione gamma-glutamate hydrolase (EC 3.4.19.13); gamma-glutamyltransferase (EC 2.3.2.2). Genes: ggt_2 (LMG26841_05470, A0A6S7EQ10)
  glutathione + H2O = L-cysteinylglycine + L-glutamate [RHEA:28807]
  an N-terminal (5-L-glutamyl)-[peptide] + an alpha-amino acid = 5-L-glutamyl amino acid + an N-terminal L-alpha-aminoacyl-[peptide] [RHEA:23904]
  an S-substituted glutathione + H2O = an S-substituted L-cysteinylglycine + L-glutamate [RHEA:59468]
Member: glutathione gamma-glutamate hydrolase (EC 3.4.19.13); gamma-glutamyltransferase (EC 2.3.2.2). Genes: ywrD_2 (LMG26841_02750, A0A6S7DA75)
  glutathione + H2O = L-cysteinylglycine + L-glutamate [RHEA:28807]
  an S-substituted glutathione + H2O = an S-substituted L-cysteinylglycine + L-glutamate [RHEA:59468]
  an N-terminal (5-L-glutamyl)-[peptide] + an alpha-amino acid = 5-L-glutamyl amino acid + an N-terminal L-alpha-aminoacyl-[peptide] [RHEA:23904]

Pathway: glutathione metabolism (sulfur metabolism) in Achromobacter dolens.
